Organism: Anser brachyrhynchus. Proteins placed by automatic annotation (unreviewed entries).

Sub-pathway: 7,8-dihydroneopterin triphosphate from GTP
Step 1 of 1: GTP cyclohydrolase I (EC 3.5.4.16). Genes: GCH1 (A0A8B9I7E8)
  GTP + H2O = 7,8-dihydroneopterin 3'-triphosphate + formate + H(+) [RHEA:17473]

Pathway: 7,8-dihydroneopterin triphosphate biosynthesis (cofactor biosynthesis) in Anser brachyrhynchus.
